Siroheme biosynthesis in Enterococcus pallens ATCC BAA-351

Class: Porphyrin-containing compound metabolism. Proteins placed by automatic annotation (unreviewed entries).

Sub-pathway: sirohydrochlorin from precorrin-2
Step 1 of 1: precorrin-2 dehydrogenase (EC 1.3.1.76). Genes: UAU_00499 (R2SYI1)
  precorrin-2 + NAD(+) = sirohydrochlorin + NADH + 2 H(+) [RHEA:15613]
